L-valine biosynthesis in Ligilactobacillus saerimneri 30a

Class: Amino-acid biosynthesis. Proteins placed by automatic annotation (unreviewed entries).

Sub-pathway: L-valine from pyruvate
Step 4 of 4: branched-chain-amino-acid transaminase (EC 2.6.1.42). Genes: D271_01183 (M5J6U3)
  L-leucine + 2-oxoglutarate = 4-methyl-2-oxopentanoate + L-glutamate [RHEA:18321]
  L-valine + 2-oxoglutarate = 3-methyl-2-oxobutanoate + L-glutamate [RHEA:24813]
  L-isoleucine + 2-oxoglutarate = (S)-3-methyl-2-oxopentanoate + L-glutamate [RHEA:24801]
